Organism: Homo sapiens

Components:
1. NFX1 (Transcriptional repressor NF-X1, UniProt Q12986)
2. FNDC3B (Fibronectin type III domain-containing protein 3B, UniProt Q53EP0)
3. OR6T1 (Olfactory receptor 6T1, UniProt Q8NGN1)

hu.MAP: huMAP3_11268.1
Evidence: machine learning method evidence used in automatic assertion (ECO:0008004)

Complex: Predicted complex FNDC3B-NFX1-OR6T1
Complex Portal accession: CPX-11510